Pathway: Indole diterpene alkaloid biosynthesis - Metarhizium robertsii
KEGG pathway maj00403
Organism: Metarhizium robertsii (Eukaryotes > Fungi > Ascomycetes > Sordariomycetes)
The steps and any description are KEGG's general ones. This genome's genes are matched to them by orthology.
Class: Metabolism > Biosynthesis of other secondary metabolites

Indole diterpene alkaloids are a group of meroterpenoids consisting of a partial diterpene structure with four isoprene units and an indole moiety. The common cyclic diterpene skeleton is derived from geranylgeranyl diphosphate (GGPP) and an indole moiety is derived from tryptophan or a tryptophan precursor. They are combined in the initial step of biosynthetic reactions that generate paspaline, the first stable and less modified form required for other forms. Most indole diterpene alkaloids have potent mammalian tremorgenic activities, such as ryegrass staggers in livestock, and some have anti-insect properties. This map shows examples of indole diterpene alkaloids isolated from filamentous fungi.

Paspaline biosynthesis, geranylgeranyl-PP + indoleglycerol phosphate => paspaline (module M00661, complete in this genome):
1. Geranylgeranyl diphosphate + Indoleglycerol phosphate => 3-Geranylgeranylindole. Geranylgeranyl diphosphate + Indoleglycerol phosphate <=> 3-Geranylgeranylindole + D-Glyceraldehyde 3-phosphate + Diphosphate (R10349). Catalysed by geranylgeranyldiphosphate transferase: MAA_00080.
2. 3-Geranylgeranylindole => 10,11-Epoxy-3-geranylgeranylindole. 3-Geranylgeranylindole + Oxygen + NADPH + H+ <=> 10,11-Epoxy-3-geranylgeranylindole + NADP+ + H2O (R10350, EC 1.14.13.-). Catalysed by FAD dependent monooxygenase: MAA_00078, MAA_07499.
3. 10,11-Epoxy-3-geranylgeranylindole <=> Emindole SB (R10352). Catalysed by paspaline synthase: MAA_00081.
4. Emindole SB => 14,15-Epoxyemindole SB. Emindole SB + Oxygen + NADPH + H+ <=> 14,15-Epoxyemindole SB + NADP+ + H2O (R10351, EC 1.14.13.-). Catalysed by FAD dependent monooxygenase: MAA_00078, MAA_07499.
5. 14,15-Epoxyemindole SB <=> Paspaline (R10353). Catalysed by paspaline synthase: MAA_00081.

Modules complete in this genome:
- Paspaline biosynthesis, geranylgeranyl-PP + indoleglycerol phosphate => paspaline (M00661)
